Phospholipid biosynthesis in Kurthia zopfii NCTC404

Genome GCF_900637935.1 (Bacilli); 7 of 8 orthologous groups present.

- PlsC, 1-acyl-sn-glycerol-3-phosphate acyltransferase (COG0204; EC 2.3.1.51): EL223_RS05195 (WP_109348784.1, 199 aa), EL223_RS08155 (WP_109348652.1, 197 aa)
  a 1-acyl-sn-glycero-3-phosphate + an acyl-CoA = a 1,2-diacyl-sn-glycero-3-phosphate + CoA
- CdsA, CDP-diglyceride synthetase (COG0575; EC 2.7.7.41): EL223_RS00120 (WP_109349249.1, 264 aa)
  a 1,2-diacyl-sn-glycero-3-phosphate + CTP + H(+) = a CDP-1,2-diacyl-sn-glycerol + diphosphate
- Cls, Phosphatidylserine/phosphatidylglycerophosphate/cardiolipin synthase (COG1502; EC 2.7.8.8): EL223_RS05590 (WP_109348852.1, 488 aa), EL223_RS11100 (WP_232026071.1, 150 aa)
  a CDP-1,2-diacyl-sn-glycerol + L-serine = a 1,2-diacyl-sn-glycero-3-phospho-L-serine + CMP + H(+)
- Psd, Phosphatidylserine decarboxylase (COG0688; EC 4.1.1.65): EL223_RS12195 (WP_126344144.1, 261 aa)
  a 1,2-diacyl-sn-glycero-3-phospho-L-serine + H(+) = a 1,2-diacyl-sn-glycero-3-phosphoethanolamine + CO2
- PgsA, Phosphatidylglycerophosphate synthase (COG0558; EC 2.7.8.5): EL223_RS14835 (WP_126344612.1, 193 aa)
  a CDP-1,2-diacyl-sn-glycerol + sn-glycerol 3-phosphate = a 1,2-diacyl-sn-glycero-3-phospho-(1'-sn-glycero-3'-phosphate) + CMP + H(+)
- PgpA, Phosphatidylglycerophosphatase A (COG1267; EC 3.1.3.27): EL223_RS01310 (WP_109350725.1, 180 aa)
  a 1,2-diacyl-sn-glycero-3-phospho-(1'-sn-glycero-3'-phosphate) + H2O = a 1,2-diacyl-sn-glycero-3-phospho-(1'-sn-glycerol) + phosphate
- PgpB, Membrane-associated phospholipid phosphatase (COG0671; EC 3.1.3.27): EL223_RS05370 (WP_109348814.1, 201 aa), EL223_RS10670 (WP_109348890.1, 188 aa)
  a 1,2-diacyl-sn-glycero-3-phospho-(1'-sn-glycero-3'-phosphate) + H2O = a 1,2-diacyl-sn-glycero-3-phospho-(1'-sn-glycerol) + phosphate
Not found in this genome: PlsB (COG2937)
